Pentose and glucuronate interconversions - Brochothrix thermosphacta
KEGG pathway bths00040
Organism: Brochothrix thermosphacta (Prokaryotes > Bacteria > Bacilli > Brochothrix)
The steps and any description are KEGG's general ones. This genome's genes are matched to them by orthology.
Class: Metabolism > Carbohydrate metabolism

[Reactions]
  D-Glucose 1-phosphate => UDP-glucose. UTP + D-Glucose 1-phosphate <=> Diphosphate + UDP-glucose (R00289, EC 2.7.7.9). Catalysed by UTP--glucose-1-phosphate uridylyltransferase: galU (CNY62_04715).
  D-Ribulose 5-phosphate <=> D-Xylulose 5-phosphate (R01529, EC 5.1.3.1). Catalysed by ribulose-phosphate 3-epimerase: CNY62_11800.
